A KEGG organism pathway
Organism: Tsuneonella dongtanensis (Prokaryotes > Bacteria > Alphaproteobacteria > Tsuneonella)
Projected from a reference pathway through KEGG orthologs, so not all of it need apply to this organism.

Genes:
ddlB (A6F68_01506): D-alanine--D-alanine ligase B [K01921; EC 6.3.2.4]
alr (A6F68_02353): Alanine racemase, biosynthetic [K01775; EC 5.1.1.1]
murF (A6F68_01499): UDP-N-acetylmuramoyl-tripeptide--D-alanyl-D-alanine ligase [K01929; EC 6.3.2.10]
mraY (A6F68_01500): Phospho-N-acetylmuramoyl-pentapeptide-transferase [K01000; EC 2.7.8.13]
murG (A6F68_01503): UDP-N-acetylglucosamine--N-acetylmuramyl-(pentapeptide) pyrophosphoryl-undecaprenol N-acetylglucosamine transferase [K02563; EC 2.4.1.227]

Name of this pathway: Vancomycin resistance - Tsuneonella dongtanensis
KEGG pathway ado01502
Class: Human Diseases > Drug resistance: antimicrobial
